Organism: Nymphaea colorata

Inferred computationally, by protein orthology, from the curated rice pathway; names of forms and residue numbers follow that pathway's proteins.

Steps (the source gives no order):

Step 1: indole-3-acetyl-ala+H2O->indole-3-acetate+L-alanine
Inputs: indole-3-acetyl-ala + H2O
Outputs: IAA + L-Ala
Compartment: cytosol
Catalysed by: IAA-amino acid hydrolase, hydrolase activity, acting on carbon-nitrogen (but not peptide) bonds, in linear amides (EC 3.5.1)
Where:
  indole-3-acetyl-ala = N-(indole-3-acetyl)-L-alanine
  IAA = indole-3-acetic acid
  L-Ala = L-alanine zwitterion
  IAA-amino acid hydrolase = any of NC6G0252550, NC8G0214070

Step 2: indole-3-acetyl-leu+H2O->indole-3-acetate+L-leucine
Inputs: indole-3-acetyl-leu + H2O
Outputs: L-Leu + IAA
Compartment: cytosol
Where:
  indole-3-acetyl-leu = N-(indole-3-acetyl)-L-leucine
  L-Leu = L-leucine zwitterion

Participating genes (2): NC6G0252550, NC8G0214070

Name of the pathway: IAA biosynthesis II
Plant Reactome R-NCO-1119580; GO: indoleacetic acid conjugate metabolic process (GO:0033473)

Part of: Hormone signaling, transport, and metabolism